Organism: Desulforapulum autotrophicum HRM2. Proteins placed by automatic annotation (unreviewed entries).

Sub-pathway: L-ornithine and urea from L-arginine
Step 1 of 1: arginase (EC 3.5.3.1). Genes: argA1 (HRM2_28890, C0QJG4)
  L-arginine + H2O = urea + L-ornithine [RHEA:20569]

Pathway: urea cycle (nitrogen metabolism) in Desulforapulum autotrophicum HRM2.
